Solute transport > primary active transport
Oryza sativa Kitaake, MapMan bin assignment (PLAZA 5.0)

Identifier: 24.1
Parent bin: Solute transport
Child terms with annotated genes: Solute transport > primary active transport > V-type ATPase complex (26); Solute transport > primary active transport > P-type ATPase superfamily (53); Solute transport > primary active transport > ABC superfamily (103); Solute transport > primary active transport > VHP PPase family (7)

Solute transport > primary active transport > V-type ATPase complex (26):
- OsKitaake02g299900
- OsKitaake01g223900
- OsKitaake04g249900
- OsKitaake02g059300
- OsKitaake05g285600
- OsKitaake01g389900
- OsKitaake06g241800
- OsKitaake01g482000
- OsKitaake03g113000
- OsKitaake05g208200
- OsKitaake01g299100
- OsKitaake01g085800
- OsKitaake10g042500
- OsKitaake12g050100
- OsKitaake04g295000
- OsKitaake05g004900
- OsKitaake07g182200
- OsKitaake02g390500
- OsKitaake04g015400
- OsKitaake11g046800
- OsKitaake06g190700
- OsKitaake04g258500
- OsKitaake02g203300
- OsKitaake01g239000
- OsKitaake01g268000
- OsKitaake04g282500

Solute transport > primary active transport > P-type ATPase superfamily (53):
OsKitaake06g270300, OsKitaake05g198400, OsKitaake03g168700, OsKitaake04g088300, OsKitaake01g465800, OsKitaake06g189500, OsKitaake04g252800, OsKitaake03g133100, OsKitaake05g000600, OsKitaake03g163400, OsKitaake12g193400, OsKitaake03g017800, OsKitaake10g093900, OsKitaake02g058100, OsKitaake05g236100, OsKitaake06g261600, OsKitaake03g163300, OsKitaake01g125500, OsKitaake06g160500, OsKitaake08g212800, OsKitaake12g226400, OsKitaake11g135700, OsKitaake09g198400, OsKitaake11g025100, OsKitaake10g097900,
OsKitaake08g081200, OsKitaake06g245200, OsKitaake05g155100, OsKitaake04g220300, OsKitaake05g113600, OsKitaake06g056900, OsKitaake03g060600, OsKitaake08g192400, OsKitaake02g075700, OsKitaake04g291600, OsKitaake03g001300, OsKitaake11g079910, OsKitaake03g079600, OsKitaake12g028700, OsKitaake03g065300, OsKitaake05g015700, OsKitaake03g296600, OsKitaake07g082200, OsKitaake02g368000, OsKitaake03g365400, OsKitaake08g137300, OsKitaake03g325700, OsKitaake02g060400, OsKitaake02g057000, OsKitaake06g244600,
OsKitaake11g123300, OsKitaake07g059400, OsKitaake03g256666

Solute transport > primary active transport > ABC superfamily (103):
- OsKitaake01g196600
- OsKitaake12g080600
- OsKitaake01g238300
- OsKitaake03g044700
- OsKitaake08g045500
- OsKitaake06g187500
- OsKitaake01g309000
- OsKitaake04g042000
- OsKitaake01g238500
- OsKitaake11g180200
- OsKitaake01g238600
- OsKitaake03g343200
- OsKitaake02g143900
- OsKitaake01g159400
- OsKitaake02g070200
- OsKitaake04g172800
- OsKitaake08g034000
- OsKitaake02g070401
- OsKitaake04g241500
- OsKitaake07g104400
- OsKitaake02g193200
- OsKitaake01g290500
- OsKitaake06g017900
- OsKitaake06g209000
- OsKitaake09g058900
- OsKitaake10g143800
- OsKitaake02g146001
- OsKitaake01g083100
- OsKitaake04g322600
- OsKitaake08g138500
- OsKitaake05g027400
- OsKitaake05g006200
- OsKitaake09g134800
- OsKitaake08g143700
- OsKitaake11g053500
- OsKitaake12g177900
- OsKitaake05g250200
- OsKitaake06g293600
- OsKitaake01g391500
- OsKitaake02g294500
- OsKitaake06g042400
- OsKitaake06g059100
- OsKitaake08g253100
- OsKitaake06g200400
- OsKitaake03g133400
- OsKitaake08g143601
- OsKitaake01g443400
- OsKitaake01g052200
- OsKitaake04g203400
- OsKitaake05g064200
- OsKitaake04g264900
- OsKitaake08g143800
- OsKitaake10g033700
- OsKitaake09g070850
- OsKitaake01g055000
- OsKitaake04g241300
- OsKitaake04g036700
- OsKitaake01g290000
- OsKitaake12g000100
- OsKitaake12g106100
- OsKitaake12g145100
- OsKitaake08g236500
- OsKitaake01g165900
- OsKitaake01g196200
- OsKitaake11g037200
- OsKitaake02g128300
- OsKitaake05g015300
- OsKitaake07g165400
- OsKitaake01g437700
- OsKitaake11g114000
- OsKitaake01g187301
- OsKitaake03g133500
- OsKitaake04g042100
- OsKitaake01g132600
- OsKitaake01g014900
- OsKitaake05g145600
- OsKitaake05g250400
- OsKitaake01g289900
- OsKitaake01g308800
- OsKitaake06g185300
- OsKitaake01g485200
- OsKitaake09g134700
- OsKitaake03g132000
- OsKitaake09g059200
- OsKitaake01g238800
- OsKitaake02g085200
- OsKitaake10g113800
- OsKitaake02g070301
- OsKitaake05g015500
- OsKitaake06g167000
- OsKitaake05g077900
- OsKitaake07g134100
- OsKitaake02g128500
- OsKitaake03g063500
- OsKitaake08g034100
- OsKitaake09g058800
- OsKitaake02g070500
- OsKitaake09g058700
- OsKitaake03g034700
- OsKitaake02g083700
- OsKitaake04g281900
- OsKitaake01g493000
- OsKitaake10g050500

Solute transport > primary active transport > VHP PPase family (7):
- OsKitaake06g230700
- OsKitaake01g156500
- OsKitaake02g066000
- OsKitaake02g371800
- OsKitaake05g043600
- OsKitaake02g197900
- OsKitaake06g054800
